Squalene and cholesterol synthesis in Lactobacillus suebicus DSM 5007 KCTC 3549
Subsystem of AGORA2 Lactobacillus suebicus DSM 5007 KCTC 3549, a genome-scale metabolic model of Lactobacillus suebicus DSM 5007 KCTC 3549, version 2.01. It holds 5 reactions and 5 genes.
Reactions are grouped by the subsystem they have in other AGORA2 strains.

1. Hydroxymethylglutaryl CoA synthase, EC 2.3.3.10
   CoA + H+ + Hydroxymethylglutaryl-CoA ⇌ Acetoacetyl-CoA + Acetyl-CoA + H2O  (cytoplasm)
   Genes: GSK_RS07110
   MetaNetX MNXR100660

2. Mevalonate Kinase (ATP) Cytosol
   ATP + (R)-mevalonate → (R)-5-phosphonatomevalonate(3-) + ADP + H+  (cytoplasm)
   Genes: GSK_RS06470
   MetaNetX MNXR3507

3. Phosphomevalonate Kinase, Cytosol
   (R)-5-phosphonatomevalonate(3-) + ATP → (R)-5-Diphosphomevalonate + ADP  (cytoplasm)
   Genes: GSK_RS06460
   MetaNetX MNXR69766

4. Diphosphomevalonate Decarboxylase, Cytosol
   (R)-5-Diphosphomevalonate + ATP → ADP + CO2 + Isopentenyl diphosphate + phosphate  (cytoplasm)
   Genes: GSK_RS06465
   MetaNetX MNXR68753

5. Isopentenyl-Diphosphate D-Isomerase, EC 5.3.3.2
   Isopentenyl diphosphate ⇌ Dimethylallyl diphosphate  (cytoplasm)
   Genes: GSK_RS06455
   Rhea 23287; KEGG R01123; MetaNetX MNXR100796

Genes: GSK_RS06465, GSK_RS07110, GSK_RS06455, GSK_RS06470, GSK_RS06460